A KEGG organism pathway
Organism: Acidianus sp. HS-5 (Prokaryotes > Archaea > Thermoproteota > Acidianus)
Genes are placed on KEGG's reference pathway by orthology. The organism may not use every step.

Reactions:
L-Selenocysteine => L-Alanine + Hydrogen selenide. L-Selenocysteine + Reduced acceptor <=> Hydrogen selenide + L-Alanine + Acceptor (R03599, EC 4.4.1.16). Catalysed by cysteine desulfurase / selenocysteine lyase: HS5_12270.
L-Selenocysteine => L-Selenocystathionine. O-Phosphorylhomoserine + L-Selenocysteine <=> L-Selenocystathionine + Orthophosphate (R04944, EC 2.5.1.48). Catalysed by cystathionine gamma-synthase: HS5_09790.
Selenohomocysteine => L-Selenomethionine. Selenohomocysteine + 5-Methyltetrahydropteroyltri-L-glutamate <=> L-Selenomethionine + Tetrahydropteroyltri-L-glutamate (R09365, EC 2.1.1.14). Catalysed by 5-methyltetrahydropteroyltriglutamate--homocysteine methyltransferase: HS5_20930, HS5_20940.
L-Selenomethionine => Selenomethionyl-tRNA(Met). ATP + L-Selenomethionine + tRNA(Met) <=> AMP + Diphosphate + Selenomethionyl-tRNA(Met) (R04773, EC 6.1.1.10). Catalysed by methionyl-tRNA synthetase: HS5_25770.
L-Selenocysteine => L-Selenocystathionine. O-Succinyl-L-homoserine + L-Selenocysteine <=> L-Selenocystathionine + Succinate (R04946, EC 2.5.1.48). Catalysed by cystathionine gamma-synthase: HS5_09790.
Selenite => Hydrogen selenide. Hydrogen selenide + 3 NADP+ + 3 H2O <=> Selenite + 3 NADPH + 5 H+ (R03596, EC 1.8.1.9). Catalysed by thioredoxin reductase (NADPH): HS5_10210, HS5_13240.
Methylselenic acid => Methaneselenol. 2 NADPH + 2 H+ + Methylselenic acid <=> 2 NADP+ + 2 H2O + Methaneselenol (R09372, EC 1.8.1.9). Catalysed by thioredoxin reductase (NADPH): HS5_10210, HS5_13240.

This pathway is Selenocompound metabolism - Acidianus sp. HS-5.
KEGG pathway acih00450
Class: Metabolism > Metabolism of other amino acids
